# C5-Branched dibasic acid metabolism - Flavobacterium johnsoniae UW101
KEGG pathway fjo00660
Organism: Flavobacterium johnsoniae UW101 (Prokaryotes > Bacteria > Bacteroidota > Flavobacterium)
Derived from the reference map by orthology, which does not show that the pathway is active here.
Class: Metabolism > Carbohydrate metabolism

Isoleucine biosynthesis, pyruvate => 2-oxobutanoate (module M00535, complete in this genome)
1. Pyruvate => (R)-2-Methylmalate. Acetyl-CoA + Pyruvate + H2O <=> (R)-2-Methylmalate + CoA (R07399, EC 2.3.3.21). Catalysed by (R)-citramalate synthase: Fjoh_1305.
2. (R)-2-Methylmalate <=> 2-Methylmaleate. (R)-2-Methylmalate <=> 2-Methylmaleate + H2O (R03896, EC 4.2.1.35). Catalysed by 3-isopropylmalate/(R)-2-methylmalate dehydratase large subunit: Fjoh_1307; 3-isopropylmalate/(R)-2-methylmalate dehydratase small subunit: Fjoh_1306.
3. 2-Methylmaleate <=> D-erythro-3-Methylmalate. 2-Methylmaleate + H2O <=> D-erythro-3-Methylmalate (R03898, EC 4.2.1.35). Catalysed by 3-isopropylmalate/(R)-2-methylmalate dehydratase large subunit: Fjoh_1307; 3-isopropylmalate/(R)-2-methylmalate dehydratase small subunit: Fjoh_1306.
4. D-erythro-3-Methylmalate <=> 2-Oxobutanoate. 2-Oxobutanoate + CO2 + NADH + H+ <=> D-erythro-3-Methylmalate + NAD+ (R00994, EC 1.1.1.85). Catalysed by 3-isopropylmalate dehydrogenase: Fjoh_1304, Fjoh_2864.

Further reactions
Pyruvate => (S)-2-Acetolactate. (S)-2-Acetolactate + CO2 <=> 2 Pyruvate (R00226, EC 2.2.1.6). Catalysed by acetolactate synthase I/II/III large subunit: Fjoh_2862; acetolactate synthase I/III small subunit: Fjoh_2861, Fjoh_3845.
Itaconate <=> Itaconyl-CoA. ATP + Itaconate + CoA <=> ADP + Orthophosphate + Itaconyl-CoA (R02404, EC 6.2.1.5). Catalysed by succinyl-CoA synthetase alpha subunit: Fjoh_2898; succinyl-CoA synthetase beta subunit: Fjoh_2162.

Modules complete in this genome
Isoleucine biosynthesis, pyruvate => 2-oxobutanoate (M00535)
